Organism: Indolivaga alginatilytica. Proteins placed by automatic annotation (unreviewed entries).

Sub-pathway: 7,8-dihydroneopterin triphosphate from GTP
Step 1 of 1: GTP cyclohydrolase I (EC 3.5.4.16). Genes: folE (CLV62_11772, A0A2V3PPC8)
  GTP + H2O = 7,8-dihydroneopterin 3'-triphosphate + formate + H(+) [RHEA:17473]

Pathway: 7,8-dihydroneopterin triphosphate biosynthesis (cofactor biosynthesis) in Indolivaga alginatilytica.
